Organism: Aquilegia oxysepala
Source: MapMan bin assignment (PLAZA 5.0)

Scaffold nucleoporin (2):
Aqoxy3G01756, Aqoxy7G02178

Scaffold nucleoporin (1):
Aqoxy2G01068

Scaffold nucleoporin (2):
Aqoxy3G03310 Aqoxy7G03241

Scaffold nucleoporin (1):
Aqoxy5G01985_Aqoxy5G01986

MapMan bin: Protein translocation > nucleus > nucleocytoplasmic transport > nuclear pore complex (NPC) > inner ring
Identifier: 23.5.1.1.2
Parent bin: Protein translocation > nucleus > nucleocytoplasmic transport > nuclear pore complex (NPC)
Child terms with annotated genes: Protein translocation > nucleus > nucleocytoplasmic transport > nuclear pore complex (NPC) > inner ring > scaffold nucleoporin (NUP205) (2); Protein translocation > nucleus > nucleocytoplasmic transport > nuclear pore complex (NPC) > inner ring > scaffold nucleoporin (NUP188) (1); Protein translocation > nucleus > nucleocytoplasmic transport > nuclear pore complex (NPC) > inner ring > scaffold nucleoporin (NUP155) (2); Protein translocation > nucleus > nucleocytoplasmic transport > nuclear pore complex (NPC) > inner ring > scaffold nucleoporin (CPR5) (1)
